# HERPUD1
Organism: Homo sapiens
Evidence: text mining, prediction, high-throughput screens or automatic expansion of pathway diagrams; not curated as such by hand
Identifier: Q15011
Protein name: Homocysteine-responsive endoplasmic reticulum-resident ubiquitin-like domain member 1 protein

Text-mined or predicted regulation:
1. FOSB+JUN complex induces transcription of HERPUD1 [ExTRI; PMID 11071861]
2. FOSB+JUNB complex induces transcription of HERPUD1 [ExTRI; PMID 11071861]
3. FOSB+JUND complex induces transcription of HERPUD1 [ExTRI; PMID 11071861]
4. FOSL1+JUN complex induces transcription of HERPUD1 [ExTRI; PMID 11071861]
5. FOSL1+JUNB complex induces transcription of HERPUD1 [ExTRI; PMID 11071861]
6. FOSL1+JUND complex induces transcription of HERPUD1 [ExTRI; PMID 11071861]
7. FOSL2+JUN complex induces transcription of HERPUD1 [ExTRI; PMID 11071861]
8. FOSL2+JUNB complex induces transcription of HERPUD1 [ExTRI; PMID 11071861]
9. FOSL2+JUND complex induces transcription of HERPUD1 [ExTRI; PMID 11071861]
10. FOS+JUN complex induces transcription of HERPUD1 [ExTRI; PMID 11071861]
11. FOS+JUNB complex induces transcription of HERPUD1 [ExTRI; PMID 11071861]
12. FOS+JUND complex induces transcription of HERPUD1 [ExTRI; PMID 11071861]
13. JUN complex induces transcription of HERPUD1 [ExTRI; PMID 11071861]
14. JUNB complex induces transcription of HERPUD1 [ExTRI; PMID 11071861]
15. JUNB+JUND complex induces transcription of HERPUD1 [ExTRI; PMID 11071861]
16. JUND complex induces transcription of HERPUD1 [ExTRI; PMID 11071861]
17. JUN+JUNB complex induces transcription of HERPUD1 [ExTRI; PMID 11071861]
18. JUN+JUND complex induces transcription of HERPUD1 [ExTRI; PMID 11071861]
19. Transcription factors without a cited paper, each regulates transcription of HERPUD1: ATF4 [HOCOMOCO, JASPAR, ReMap, DoRothEA confidence C]; BATF, BHLHE22, CUX1, HHEX, KMT2A, MAF, MBD1, NFKB2, SMAD5, SOX6, STAT5B, USF2, ZBED1, ZNF175, ZNF207 [ReMap, DoRothEA confidence D]; CEBPA, CTCF, E2F4, EGR1, ETS1, FOS, FOXA1, MITF, PRDM14, STAT1 [PAZAR, DoRothEA confidence D]; CEBPB, GTF2B [ENCODE-proximal]; SPI1 [ENCODE-proximal, HOCOMOCO, JASPAR, PAZAR, DoRothEA confidence C]; ZNF384 [JASPAR, ReMap, DoRothEA confidence C]